EMBL GEMs Litoreibacter janthinus DSM 26921: Transport
Organism: Litoreibacter janthinus DSM 26921
56 reactions and 48 genes.
The model file names no subsystems; reactions are grouped by the subsystem or pathway that their identifiers have in BiGG, VMH, KEGG or MetaCyc, so a group may be only a fragment of its pathway.

- H+ [extracellular space] + 2-Phosphoglycolate [extracellular space] <=> 2-Phosphoglycolate [cytosol] + H+ [cytosol]. 2 Phosphoglycolate transport inout via proton symport, no gene assigned.
- 3'-AMP [extracellular space] + H+ [extracellular space] <=> H+ [cytosol] + 3'-AMP [cytosol]. 3  AMP transport inout via proton symport, no gene assigned.
- 3'-cmp [extracellular space] + H+ [extracellular space] <=> H+ [cytosol] + 3'-cmp [cytosol]. 3  CMP transport in via proton symport, no gene assigned.
- 3'-GMP [extracellular space] + H+ [extracellular space] <=> H+ [cytosol] + 3'-GMP [cytosol]. Guanosine 3  phsophate transport inout via proton symport, no gene assigned.
- 3'-UMP [extracellular space] + H+ [extracellular space] <=> H+ [cytosol] + 3'-UMP [cytosol]. 3  UMP transport in via proton symport, no gene assigned.
- Cadmium [cytosol] + H+ [extracellular space] + Potassium [extracellular space] => H+ [cytosol] + Potassium [cytosol] + Cadmium [extracellular space]. Cadminum transport out via antiport, encoded by WP_090217538.1.
- ATP [cytosol] + H2O [cytosol] + Choline sulfate [extracellular space] => ADP [cytosol] + H+ [cytosol] + Phosphate [cytosol] + Choline sulfate [cytosol]. Choline sulfate transport in via ABC system, no gene assigned.
- Citrate [extracellular space] + H+ [extracellular space] + Nickel [extracellular space] => Citrate [cytosol] + H+ [cytosol] + Nickel [cytosol]. Citrate transport in via Ni complex, no gene assigned.
- Co2+ [cytosol] <=> Co2+ [extracellular space]. Cobalt (Co+2) transport via diffusion (extracellular to cytoplasm), encoded by WP_090212484.1.
- ATP [cytosol] + Cu2+ [cytosol] + H2O [cytosol] => ADP [cytosol] + H+ [cytosol] + Phosphate [cytosol] + Cu2+ [extracellular space]. Copper export via ATPase (EC 3.6.3.4), encoded by WP_090211827.1.
- D-Alanine [extracellular space] + H+ [extracellular space] <=> D-Alanine [cytosol] + H+ [cytosol]. D-alanine transport via proton symport, encoded by WP_090218641.1.
- Dodecanoate (n-C12:0) [periplasm] + H+ [periplasm] => Dodecanoate (n-C12:0) [cytosol] + H+ [cytosol]. Dodecanoate transport via proton symport, encoded by WP_090218607.1.
- H+ [extracellular space] + Dextrin [extracellular space] => H+ [cytosol] + Dextrin [cytosol]. Dextrin transport in via proton symport, no gene assigned.
- H+ [extracellular space] + D-Serine [extracellular space] <=> H+ [cytosol] + D-Serine [cytosol]. D-serine transport via proton symport, encoded by WP_090218641.1.
- 1-deoxy-D-xylulose [extracellular space] <=> 1-deoxy-D-xylulose [periplasm]. 1-deoxy-d-xyluose transport, no gene assigned.
- ATP [cytosol] + H2O [cytosol] + Fe2+ [extracellular space] => ADP [cytosol] + Fe2+ [cytosol] + H+ [cytosol] + Phosphate [cytosol]. Iron (II) transport via ABC system, encoded by WP_090217394.1.
- Phosphoenolpyruvate [cytosol] + D-Fructose [extracellular space] => D-Fructose 1-phosphate [cytosol] + Pyruvate [cytosol]. D-fructose transport via PEP:Pyr PTS, encoded by WP_090212303.1 or (WP_090212303.1 and WP_090219301.1 and WP_090219730.1).
- ATP [cytosol] + H2O [cytosol] + D-Galactose [extracellular space] => ADP [cytosol] + D-Galactose [cytosol] + H+ [cytosol] + Phosphate [cytosol]. D-galactose transport via ABC system (EC 3.6.3.17), encoded by WP_090216050.1 or (WP_090216050.1 and WP_090216051.1 and WP_090218416.1).
- D-Galactonate [extracellular space] + H+ [extracellular space] <=> D-Galactonate [cytosol] + H+ [cytosol]. D-galactonate transport via proton symport, reversible, no gene assigned.
- H+ [extracellular space] + D Galactarate [extracellular space] => H+ [cytosol] + D Galactarate [cytosol]. Galactarate transport in via proton symport, no gene assigned.
- ATP [cytosol] + H2O [cytosol] + D-Glucose [extracellular space] => ADP [cytosol] + D-Glucose [cytosol] + H+ [cytosol] + Phosphate [cytosol]. D-glucose transport via ABC system (EC 3.6.3.17), encoded by WP_090213678.1 and WP_090213680.1 and WP_090216097.1.
- ATP [cytosol] + H2O [cytosol] + L-Glutamine [extracellular space] => ADP [cytosol] + L-Glutamine [cytosol] + H+ [cytosol] + Phosphate [cytosol]. L-glutamine transport via ABC system (EC 3.6.3.21), encoded by WP_090214378.1 and WP_090214380.1 and WP_090220539.1.
- ATP [cytosol] + H2O [cytosol] + L-Glutamate [extracellular space] => ADP [cytosol] + L-Glutamate [cytosol] + H+ [cytosol] + Phosphate [cytosol]. L-glutamate transport via ABC system (EC 3.6.3.21), encoded by WP_090214380.1 and WP_090220539.1.
- Glycine betaine [extracellular space] + H+ [extracellular space] <=> Glycine betaine [cytosol] + H+ [cytosol]. Glycine betaine transport via proton symport, reversible, encoded by WP_090217699.1.
- ATP [cytosol] + H2O [cytosol] + Glycerol 3-phosphate [extracellular space] => ADP [cytosol] + Glycerol 3-phosphate [cytosol] + H+ [cytosol] + Phosphate [cytosol]. Sn-Glycerol 3-phosphate transport via ABC system (EC 3.6.3.20), encoded by WP_090216194.1 and WP_090216197.1 and WP_090216200.1 and WP_090220092.1.
- H+ [periplasm] + Hexadecanoate (n-C16:0) [periplasm] => H+ [cytosol] + Hexadecanoate (n-C16:0) [cytosol]. Hexadecanoate transport via proton symport, encoded by WP_090218840.1.
- ATP [cytosol] + H2O [cytosol] + Hexanesulfonate [extracellular space] => ADP [cytosol] + H+ [cytosol] + Phosphate [cytosol] + Hexanesulfonate [cytosol]. Hexanesulfonate transport via ABC system, no gene assigned.
- L-Lysine [cytosol] + H+ [extracellular space] => H+ [cytosol] + L-Lysine [extracellular space]. L lysine transport out via proton antiport reversible, encoded by WP_090211229.1.
- H+ [extracellular space] + D-Malate [extracellular space] => H+ [cytosol] + D-Malate [cytosol]. D malate transport in via proton symport, no gene assigned.
- ATP [cytosol] + H2O [cytosol] + Maltose [extracellular space] => ADP [cytosol] + H+ [cytosol] + Maltose [cytosol] + Phosphate [cytosol]. Maltose transport via ABC system (EC 3.6.3.19), encoded by WP_090213678.1 and WP_090213680.1 and WP_090216097.1.
- ATP [cytosol] + H2O [cytosol] + Maltoheptaose [extracellular space] => ADP [cytosol] + H+ [cytosol] + Maltoheptaose [cytosol] + Phosphate [cytosol]. MALTHPabc, encoded by WP_090213678.1 and WP_090213680.1 and WP_090216097.1.
- Magnesium [extracellular space] => Magnesium [cytosol]. Magnesium transport in/out via permease (no H+), encoded by WP_090212484.1 or WP_090215111.1.
- H+ [periplasm] + Ammonium [periplasm] => H+ [cytosol] + Ammonium [cytosol]. Ammonia ireversible transport (periplasm), encoded by WP_090211964.1.
- H+ [periplasm] + Undecaprenyl diphosphate galactose-rhamnose-mannose-abequose-acetyl [cytosol] => H+ [cytosol] + Undecaprenyl diphosphate galactose-rhamnose-mannose-abequose-acetyl [periplasm]. O-antigen unit (O5) translocase, no gene assigned.
- Undecaprenyl diphosphate galactose-rhamnose-mannose-abequose-acetyl [periplasm] => Undecaprenyl diphosphate galactose-rhamnose-mannose-abequose-acetyl [extracellular space]. O-antigen unit (O5) translocase, no gene assigned.
- H+ [periplasm] + Octadecanoate (n-C18:0) [periplasm] => H+ [cytosol] + Octadecanoate (n-C18:0) [cytosol]. Octadecanoate transport via proton symport, encoded by WP_090211979.1.
- H+ [periplasm] + Octadecenoate (n-C18:1) [periplasm] => H+ [cytosol] + Octadecenoate (n-C18:1) [cytosol]. Octadecenoate transport via proton symport, encoded by WP_090211979.1.
- ATP [cytosol] + H2O [cytosol] + Phosphate [extracellular space] => ADP [cytosol] + H+ [cytosol] + 2 Phosphate [cytosol]. Phosphate transport via ABC system (EC 3.6.3.27), encoded by WP_090217376.1.
- ATP [cytosol] + H2O [cytosol] + Putrescine [extracellular space] => ADP [cytosol] + H+ [cytosol] + Phosphate [cytosol] + Putrescine [cytosol]. Putrescine transport via ABC system (EC 3.6.3.31), encoded by WP_090216224.1 and WP_090218255.1 and WP_090218257.1 and WP_090220329.1.
- Putrescine [cytosol] + Agmatine [periplasm] <=> Agmatine [cytosol] + Putrescine [periplasm]. Agmatine/putrescine antiporter (periplasm), no gene assigned.
- H+ [extracellular space] + Raffinose [extracellular space] => H+ [cytosol] + Raffinose [cytosol]. Raffinose transport in via proton symport, no gene assigned.
- ATP [cytosol] + H2O [cytosol] + D-Ribose [extracellular space] => ADP [cytosol] + H+ [cytosol] + Phosphate [cytosol] + D-Ribose [cytosol]. D-ribose transport via ABC system (EC 3.6.3.17), encoded by WP_090213678.1 and WP_090213680.1 and WP_090216097.1.
- H+ [extracellular space] + Sulfate [extracellular space] => H+ [cytosol] + Sulfate [cytosol]. Sulfate transport in via proton symport, encoded by WP_090211152.1 or WP_090218154.1 or WP_090220387.1.
- ATP [cytosol] + H2O [cytosol] + Spermidine [extracellular space] => ADP [cytosol] + H+ [cytosol] + Phosphate [cytosol] + Spermidine [cytosol]. Spermidine transport via ABC system (EC 3.6.3.31), encoded by WP_090216224.1 and WP_090218255.1 and WP_090218257.1 and WP_090220329.1.
- ATP [cytosol] + H2O [cytosol] + Sucrose [periplasm] => ADP [cytosol] + H+ [cytosol] + Phosphate [cytosol] + Sucrose [cytosol]. Sucrose ABC transporter (periplasm), encoded by WP_090214032.1 and WP_090217590.1 and WP_090217592.1 and WP_090220249.1.
- ATP [cytosol] + H2O [cytosol] + Sulfate [extracellular space] => ADP [cytosol] + H+ [cytosol] + Phosphate [cytosol] + Sulfate [cytosol]. Sulfate transport via ABC system (EC 3.6.3.25), encoded by WP_090211152.1.
- Succinate [cytosol] + L-tartrate [extracellular space] <=> L-tartrate [cytosol] + Succinate [extracellular space]. Tartrate/succinate antiporter, no gene assigned.
- ATP [cytosol] + H2O [cytosol] + Thiamin [extracellular space] => ADP [cytosol] + H+ [cytosol] + Phosphate [cytosol] + Thiamin [cytosol]. Thiamine transport via ABC system, encoded by WP_090212619.1 and WP_090212622.1 and WP_090212625.1.
- ATP [cytosol] + H2O [cytosol] + Trehalose [extracellular space] => ADP [cytosol] + H+ [cytosol] + Phosphate [cytosol] + Trehalose [cytosol]. Trehalose  transport via ABC system, encoded by WP_090213678.1 and WP_090213680.1 and WP_090216097.1.
- Phosphoenolpyruvate [cytosol] + Trehalose [extracellular space] => Pyruvate [cytosol] + Alpha,alpha'-Trehalose 6-phosphate [cytosol]. Trehalose transport via PEP:Pyr PTS (EC 2.7.1.69), no gene assigned.
- ATP [cytosol] + H2O [cytosol] + Thiosulfate [extracellular space] => ADP [cytosol] + H+ [cytosol] + Phosphate [cytosol] + Thiosulfate [cytosol]. Thiosulfate transport via ABC system (EC 3.6.3.25), encoded by WP_090211152.1.
- H+ [periplasm] + Tetradecanoate (n-C14:0) [periplasm] => H+ [cytosol] + Tetradecanoate (n-C14:0) [cytosol]. Tetradecanoate transport via proton symport, encoded by WP_090218607.1.
- H+ [extracellular space] + Urate [extracellular space] <=> H+ [cytosol] + Urate [cytosol]. Urate permease, encoded by WP_090216326.1.
- H+ [extracellular space] + Xanthine [extracellular space] => H+ [cytosol] + Xanthine [cytosol]. Xanthine transport in via proton symport, encoded by WP_090216326.1.
- ATP [cytosol] + H2O [cytosol] + D-Xylose [extracellular space] => ADP [cytosol] + H+ [cytosol] + Phosphate [cytosol] + D-Xylose [cytosol]. D-xylose transport via ABC system, encoded by (WP_090211854.1 and WP_090211856.1 and WP_090214221.1) or (WP_090213678.1 and WP_090213680.1 and WP_090216097.1) or (WP_090216051.1 and WP_090218411.1 and WP_090218416.1).
- Zinc [cytosol] + H+ [extracellular space] + Potassium [extracellular space] => H+ [cytosol] + Potassium [cytosol] + Zinc [extracellular space]. Zinc transport out via antiport, encoded by WP_090217538.1.